# Lus10003078.g targets

Organism: Linum usitatissimum
Source: PlantRegMap
Method: promoter scan with the factor's binding motif, no further support

Genes with the motif in their promoter (774):
Lus10000343.g, Lus10000532.g, Lus10000659.g, Lus10000688.g, Lus10000742.g, Lus10000802.g, Lus10000826.g, Lus10000844.g, Lus10000868.g, Lus10000892.g, Lus10000928.g, Lus10000971.g, Lus10000973.g, Lus10000976.g, Lus10000991.g, Lus10001000.g, Lus10001068.g, Lus10001122.g, Lus10001160.g, Lus10001218.g, Lus10001367.g, Lus10001556.g, Lus10001601.g, Lus10001658.g, Lus10001702.g,
Lus10001791.g, Lus10001818.g, Lus10001858.g, Lus10001886.g, Lus10001887.g, Lus10001894.g, Lus10002173.g, Lus10002190.g, Lus10002208.g, Lus10002282.g, Lus10002354.g, Lus10002393.g, Lus10002396.g, Lus10002398.g, Lus10002442.g, Lus10002450.g, Lus10002479.g, Lus10002492.g, Lus10002591.g, Lus10002791.g, Lus10002795.g, Lus10002798.g, Lus10002801.g, Lus10002810.g, Lus10002811.g,
Lus10002837.g, Lus10002840.g, Lus10002866.g, Lus10002939.g, Lus10002940.g, Lus10002962.g, Lus10003038.g, Lus10003178.g, Lus10003269.g, Lus10003311.g, Lus10003364.g, Lus10003366.g, Lus10003367.g, Lus10003430.g, Lus10003526.g, Lus10003651.g, Lus10003677.g, Lus10003751.g, Lus10003884.g, Lus10003891.g, Lus10003942.g, Lus10003997.g, Lus10004048.g, Lus10004068.g, Lus10004197.g,
Lus10004212.g, Lus10004273.g, Lus10004315.g, Lus10004377.g, Lus10004437.g, Lus10004438.g, Lus10004454.g, Lus10004464.g, Lus10004660.g, Lus10004700.g, Lus10004731.g, Lus10004733.g, Lus10005066.g, Lus10005107.g, Lus10005120.g, Lus10005157.g, Lus10005214.g, Lus10005239.g, Lus10005350.g, Lus10005379.g, Lus10005394.g, Lus10005491.g, Lus10005617.g, Lus10005669.g, Lus10005702.g,
Lus10005801.g, Lus10005831.g, Lus10005861.g, Lus10005880.g, Lus10005952.g, Lus10005996.g, Lus10006028.g, Lus10006053.g, Lus10006107.g, Lus10006111.g, Lus10006268.g, Lus10006297.g, Lus10006315.g, Lus10006332.g, Lus10006334.g, Lus10006391.g, Lus10006398.g, Lus10006412.g, Lus10006463.g, Lus10006492.g, Lus10006547.g, Lus10006737.g, Lus10006819.g, Lus10006821.g, Lus10006856.g,
Lus10007151.g, Lus10007186.g, Lus10007196.g, Lus10007272.g, Lus10007331.g, Lus10007332.g, Lus10007377.g, Lus10007529.g, Lus10007575.g, Lus10007605.g, Lus10007665.g, Lus10007708.g, Lus10007758.g, Lus10007796.g, Lus10007888.g, Lus10007937.g, Lus10007960.g, Lus10007966.g, Lus10008089.g, Lus10008115.g, Lus10008116.g, Lus10008129.g, Lus10008144.g, Lus10008153.g, Lus10008190.g,
Lus10008231.g, Lus10008303.g, Lus10008305.g, Lus10008334.g, Lus10008419.g, Lus10008437.g, Lus10008522.g, Lus10008537.g, Lus10008553.g, Lus10008585.g, Lus10008670.g, Lus10008690.g, Lus10008850.g, Lus10008872.g, Lus10008879.g, Lus10009010.g, Lus10009110.g, Lus10009121.g, Lus10009155.g, Lus10009156.g, Lus10009231.g, Lus10009301.g, Lus10009436.g, Lus10009453.g, Lus10009518.g,
Lus10009683.g, Lus10009958.g, Lus10009980.g, Lus10010096.g, Lus10010122.g, Lus10010189.g, Lus10010335.g, Lus10010380.g, Lus10010390.g, Lus10010397.g, Lus10010462.g, Lus10010474.g, Lus10010486.g, Lus10010509.g, Lus10010512.g, Lus10010674.g, Lus10010690.g, Lus10010802.g, Lus10010808.g, Lus10010871.g, Lus10010888.g, Lus10010920.g, Lus10010937.g, Lus10011016.g, Lus10011174.g,
Lus10011176.g, Lus10011221.g, Lus10011239.g, Lus10011307.g, Lus10011405.g, Lus10011506.g, Lus10011618.g, Lus10011655.g, Lus10011668.g, Lus10011709.g, Lus10011726.g, Lus10012044.g, Lus10012134.g, Lus10012167.g, Lus10012261.g, Lus10012366.g, Lus10012485.g, Lus10012565.g, Lus10012635.g, Lus10012680.g, Lus10012712.g, Lus10012748.g, Lus10012773.g, Lus10012929.g, Lus10012962.g,
Lus10013056.g, Lus10013121.g, Lus10013302.g, Lus10013303.g, Lus10013428.g, Lus10013445.g, Lus10013490.g, Lus10013496.g, Lus10013509.g, Lus10013689.g, Lus10013773.g, Lus10013776.g, Lus10013777.g, Lus10013786.g, Lus10013804.g, Lus10013814.g, Lus10013874.g, Lus10013887.g, Lus10013891.g, Lus10013908.g, Lus10013936.g, Lus10013993.g, Lus10014016.g, Lus10014091.g, Lus10014194.g,
Lus10014204.g, Lus10014396.g, Lus10014464.g, Lus10014485.g, Lus10014522.g, Lus10014563.g, Lus10014564.g, Lus10014659.g, Lus10014739.g, Lus10014764.g, Lus10014804.g, Lus10014871.g, Lus10014942.g, Lus10015031.g, Lus10015085.g, Lus10015086.g, Lus10015114.g, Lus10015150.g, Lus10015157.g, Lus10015208.g, Lus10015209.g, Lus10015257.g, Lus10015269.g, Lus10015270.g, Lus10015371.g,
Lus10015437.g, Lus10015439.g, Lus10015539.g, Lus10015548.g, Lus10015569.g, Lus10015619.g, Lus10015698.g, Lus10015701.g, Lus10015704.g, Lus10015770.g, Lus10015771.g, Lus10015786.g, Lus10015799.g, Lus10015862.g, Lus10015878.g, Lus10015982.g, Lus10015996.g, Lus10016015.g, Lus10016093.g, Lus10016118.g, Lus10016306.g, Lus10016414.g, Lus10016421.g, Lus10016503.g, Lus10016621.g,
Lus10016688.g, Lus10016732.g, Lus10016763.g, Lus10016800.g, Lus10016812.g, Lus10016814.g, Lus10016827.g, Lus10016834.g, Lus10016946.g, Lus10016978.g, Lus10017119.g, Lus10017171.g, Lus10017195.g, Lus10017206.g, Lus10017240.g, Lus10017247.g, Lus10017253.g, Lus10017306.g, Lus10017345.g, Lus10017422.g, Lus10017437.g, Lus10017871.g, Lus10017897.g, Lus10017910.g, Lus10018031.g,
Lus10018161.g, Lus10018184.g, Lus10018192.g, Lus10018273.g, Lus10018416.g, Lus10018429.g, Lus10018497.g, Lus10018599.g, Lus10018621.g, Lus10018697.g, Lus10018705.g, Lus10018712.g, Lus10018730.g, Lus10018742.g, Lus10018768.g, Lus10018840.g, Lus10018885.g, Lus10018928.g, Lus10019059.g, Lus10019319.g, Lus10019336.g, Lus10019339.g, Lus10019344.g, Lus10019439.g, Lus10019455.g,
Lus10019490.g, Lus10019564.g, Lus10019583.g, Lus10019640.g, Lus10019759.g, Lus10019817.g, Lus10019873.g, Lus10019901.g, Lus10019936.g, Lus10019948.g, Lus10020033.g, Lus10020124.g, Lus10020136.g, Lus10020150.g, Lus10020156.g, Lus10020281.g, Lus10020284.g, Lus10020286.g, Lus10020330.g, Lus10020339.g, Lus10020409.g, Lus10020427.g, Lus10020444.g, Lus10020608.g, Lus10020617.g,
Lus10020643.g, Lus10020651.g, Lus10020661.g, Lus10020675.g, Lus10020794.g, Lus10020829.g, Lus10020838.g, Lus10020952.g, Lus10021025.g, Lus10021105.g, Lus10021115.g, Lus10021123.g, Lus10021159.g, Lus10021227.g, Lus10021238.g, Lus10021283.g, Lus10021302.g, Lus10021358.g, Lus10021487.g, Lus10021502.g, Lus10021626.g, Lus10021675.g, Lus10021745.g, Lus10021762.g, Lus10021812.g,
Lus10021903.g, Lus10021943.g, Lus10022072.g, Lus10022137.g, Lus10022162.g, Lus10022171.g, Lus10022236.g, Lus10022246.g, Lus10022297.g, Lus10022396.g, Lus10022453.g, Lus10022562.g, Lus10022592.g, Lus10022697.g, Lus10022720.g, Lus10022820.g, Lus10022836.g, Lus10022868.g, Lus10022895.g, Lus10022915.g, Lus10022936.g, Lus10023009.g, Lus10023025.g, Lus10023059.g, Lus10023132.g,
Lus10023141.g, Lus10023142.g, Lus10023163.g, Lus10023167.g, Lus10023190.g, Lus10023229.g, Lus10023292.g, Lus10023359.g, Lus10023378.g, Lus10023397.g, Lus10023562.g, Lus10023637.g, Lus10023664.g, Lus10023719.g, Lus10023782.g, Lus10023983.g, Lus10024159.g, Lus10024160.g, Lus10024205.g, Lus10024303.g, Lus10024432.g, Lus10024594.g, Lus10024629.g, Lus10024649.g, Lus10024677.g,
Lus10024883.g, Lus10024930.g, Lus10024945.g, Lus10024958.g, Lus10025058.g, Lus10025101.g, Lus10025201.g, Lus10025260.g, Lus10025301.g, Lus10025302.g, Lus10025330.g, Lus10025392.g, Lus10025398.g, Lus10025399.g, Lus10025413.g, Lus10025501.g, Lus10025515.g, Lus10025585.g, Lus10025589.g, Lus10026050.g, Lus10026129.g, Lus10026302.g, Lus10026314.g, Lus10026329.g, Lus10026407.g,
Lus10026424.g, Lus10026425.g, Lus10026486.g, Lus10026517.g, Lus10026525.g, Lus10026535.g, Lus10026589.g, Lus10026600.g, Lus10026604.g, Lus10026713.g, Lus10026729.g, Lus10026927.g, Lus10027021.g, Lus10027077.g, Lus10027083.g, Lus10027098.g, Lus10027112.g, Lus10027207.g, Lus10027213.g, Lus10027248.g, Lus10027270.g, Lus10027325.g, Lus10027412.g, Lus10027414.g, Lus10027538.g,
Lus10027663.g, Lus10027674.g, Lus10027748.g, Lus10027753.g, Lus10027838.g, Lus10027839.g, Lus10027863.g, Lus10027888.g, Lus10027938.g, Lus10028148.g, Lus10028210.g, Lus10028230.g, Lus10028336.g, Lus10028389.g, Lus10028390.g, Lus10028428.g, Lus10028523.g, Lus10028544.g, Lus10028624.g, Lus10028644.g, Lus10028656.g, Lus10028658.g, Lus10028665.g, Lus10028666.g, Lus10028712.g,
Lus10028745.g, Lus10028746.g, Lus10028797.g, Lus10028911.g, Lus10028935.g, Lus10028945.g, Lus10029009.g, Lus10029087.g, Lus10029219.g, Lus10029316.g, Lus10029329.g, Lus10029356.g, Lus10029416.g, Lus10029466.g, Lus10029542.g, Lus10029601.g, Lus10029602.g, Lus10029606.g, Lus10029689.g, Lus10029731.g, Lus10029805.g, Lus10029834.g, Lus10029852.g, Lus10029881.g, Lus10029919.g,
Lus10029990.g, Lus10030031.g, Lus10030117.g, Lus10030118.g, Lus10030153.g, Lus10030212.g, Lus10030244.g, Lus10030257.g, Lus10030275.g, Lus10030310.g, Lus10030326.g, Lus10030344.g, Lus10030379.g, Lus10030389.g, Lus10030473.g, Lus10030683.g, Lus10030696.g, Lus10030958.g, Lus10030962.g, Lus10031106.g, Lus10031124.g, Lus10031247.g, Lus10031267.g, Lus10031334.g, Lus10031366.g,
Lus10031394.g, Lus10031498.g, Lus10031525.g, Lus10031552.g, Lus10031604.g, Lus10031605.g, Lus10031653.g, Lus10031654.g, Lus10031687.g, Lus10031709.g, Lus10031804.g, Lus10031815.g, Lus10031818.g, Lus10031843.g, Lus10032028.g, Lus10032109.g, Lus10032122.g, Lus10032123.g, Lus10032231.g, Lus10032265.g, Lus10032296.g, Lus10032355.g, Lus10032468.g, Lus10032482.g, Lus10032501.g,
Lus10032512.g, Lus10032610.g, Lus10032638.g, Lus10032639.g, Lus10032676.g, Lus10032751.g, Lus10032764.g, Lus10032784.g, Lus10032842.g, Lus10033014.g, Lus10033228.g, Lus10033268.g, Lus10033455.g, Lus10033569.g, Lus10033570.g, Lus10033766.g, Lus10033826.g, Lus10033905.g, Lus10033909.g, Lus10033939.g, Lus10034046.g, Lus10034058.g, Lus10034274.g, Lus10034275.g, Lus10034322.g,
Lus10034331.g, Lus10034335.g, Lus10034496.g, Lus10034551.g, Lus10034635.g, Lus10034662.g, Lus10034703.g, Lus10034933.g, Lus10034982.g, Lus10034998.g, Lus10035013.g, Lus10035014.g, Lus10035043.g, Lus10035050.g, Lus10035107.g, Lus10035207.g, Lus10035266.g, Lus10035306.g, Lus10035345.g, Lus10035462.g, Lus10035478.g, Lus10035545.g, Lus10035706.g, Lus10035710.g, Lus10035909.g,
Lus10035930.g, Lus10035978.g, Lus10036031.g, Lus10036072.g, Lus10036226.g, Lus10036247.g, Lus10036388.g, Lus10036391.g, Lus10036428.g, Lus10036451.g, Lus10036458.g, Lus10036565.g, Lus10036640.g, Lus10036783.g, Lus10036863.g, Lus10036871.g, Lus10036891.g, Lus10037035.g, Lus10037045.g, Lus10037094.g, Lus10037281.g, Lus10037371.g, Lus10037372.g, Lus10037402.g, Lus10037471.g,
Lus10037484.g, Lus10037781.g, Lus10037785.g, Lus10037816.g, Lus10037894.g, Lus10037901.g, Lus10037933.g, Lus10037970.g, Lus10038032.g, Lus10038039.g, Lus10038128.g, Lus10038157.g, Lus10038235.g, Lus10038246.g, Lus10038256.g, Lus10038379.g, Lus10038403.g, Lus10038406.g, Lus10038424.g, Lus10038435.g, Lus10038447.g, Lus10038485.g, Lus10038515.g, Lus10038611.g, Lus10038627.g,
Lus10038664.g, Lus10038666.g, Lus10038687.g, Lus10038904.g, Lus10039027.g, Lus10039120.g, Lus10039205.g, Lus10039271.g, Lus10039300.g, Lus10039323.g, Lus10039380.g, Lus10039423.g, Lus10039452.g, Lus10039506.g, Lus10039526.g, Lus10039527.g, Lus10039621.g, Lus10039708.g, Lus10039792.g, Lus10039838.g, Lus10039890.g, Lus10040009.g, Lus10040013.g, Lus10040163.g, Lus10040175.g,
Lus10040192.g, Lus10040269.g, Lus10040440.g, Lus10040448.g, Lus10040494.g, Lus10040506.g, Lus10040624.g, Lus10040769.g, Lus10040999.g, Lus10041019.g, Lus10041025.g, Lus10041097.g, Lus10041102.g, Lus10041135.g, Lus10041145.g, Lus10041308.g, Lus10041346.g, Lus10041347.g, Lus10041441.g, Lus10041449.g, Lus10041489.g, Lus10041517.g, Lus10041525.g, Lus10041530.g, Lus10041614.g,
Lus10041674.g, Lus10041829.g, Lus10041842.g, Lus10041843.g, Lus10041881.g, Lus10041957.g, Lus10042027.g, Lus10042142.g, Lus10042154.g, Lus10042227.g, Lus10042281.g, Lus10042355.g, Lus10042437.g, Lus10042511.g, Lus10042565.g, Lus10042618.g, Lus10042645.g, Lus10042739.g, Lus10042850.g, Lus10042927.g, Lus10043065.g, Lus10043206.g, Lus10043353.g, Lus10043444.g
